Fatty acid biosynthesis - Sporolactobacillus terrae
KEGG pathway stea00061
Organism: Sporolactobacillus terrae (Prokaryotes > Bacteria > Bacilli > Sporolactobacillus)
Genes are placed on KEGG's reference pathway by orthology. The organism may not use every step.
Class: Metabolism > Lipid metabolism

Fatty acid biosynthesis, elongation (module M00083, complete in this genome):
1) Acetyl-[acyl-carrier protein] + Malonyl-[acyl-carrier protein] => Acetoacetyl-[acp]. Acetyl-[acyl-carrier protein] + Malonyl-[acyl-carrier protein] <=> Acetoacetyl-[acp] + CO2 + Acyl-carrier protein (R04355, EC 2.3.1.179). Catalysed by 3-oxoacyl-[acyl-carrier-protein] synthase II: fabF (C0679_05695).
2) Acetoacetyl-[acp] <=> (3R)-3-Hydroxybutanoyl-[acyl-carrier protein]. (3R)-3-Hydroxybutanoyl-[acyl-carrier protein] + NADP+ <=> Acetoacetyl-[acp] + NADPH + H+ (R04533, EC 1.1.1.100). Catalysed by 3-oxoacyl-[acyl-carrier protein] reductase: C0679_06585, fabG (C0679_07005).
3) (3R)-3-Hydroxybutanoyl-[acyl-carrier protein] <=> But-2-enoyl-[acyl-carrier protein]. (3R)-3-Hydroxybutanoyl-[acyl-carrier protein] <=> But-2-enoyl-[acyl-carrier protein] + H2O (R04428, EC 4.2.1.59). Catalysed by 3-hydroxyacyl-[acyl-carrier-protein] dehydratase: fabZ (C0679_02230).
4) But-2-enoyl-[acyl-carrier protein] <=> Butyryl-[acp]. Butyryl-[acp] + NAD+ <=> But-2-enoyl-[acyl-carrier protein] + NADH + H+ (R04429, EC 1.3.1.9). Catalysed by enoyl-[acyl-carrier protein] reductase I: C0679_05850. Alternatively: Butyryl-[acp] + NADP+ <=> But-2-enoyl-[acyl-carrier protein] + NADPH + H+ (R04430, EC 1.3.1.10, 1.3.1.104). Catalysed by enoyl-[acyl-carrier protein] reductase I: C0679_05850; enoyl-[acyl-carrier protein] reductase III: C0679_05560.
5) Butyryl-[acp] + Malonyl-[acyl-carrier protein] => 3-Oxohexanoyl-[acp]. Butyryl-[acp] + Malonyl-[acyl-carrier protein] <=> 3-Oxohexanoyl-[acp] + CO2 + Acyl-carrier protein (R04952, EC 2.3.1.179). Catalysed by 3-oxoacyl-[acyl-carrier-protein] synthase II: fabF.
6) 3-Oxohexanoyl-[acp] <=> (3R)-3-Hydroxyhexanoyl-[acyl-carrier protein]. (3R)-3-Hydroxyhexanoyl-[acyl-carrier protein] + NADP+ <=> 3-Oxohexanoyl-[acp] + NADPH + H+ (R04953, EC 1.1.1.100). Catalysed by 3-oxoacyl-[acyl-carrier protein] reductase: C0679_06585, fabG.
7) (3R)-3-Hydroxyhexanoyl-[acyl-carrier protein] <=> trans-Hex-2-enoyl-[acp]. (3R)-3-Hydroxyhexanoyl-[acyl-carrier protein] <=> trans-Hex-2-enoyl-[acp] + H2O (R04954, EC 4.2.1.59). Catalysed by 3-hydroxyacyl-[acyl-carrier-protein] dehydratase: fabZ.
8) trans-Hex-2-enoyl-[acp] <=> Hexanoyl-[acp]. Hexanoyl-[acp] + NAD+ <=> trans-Hex-2-enoyl-[acp] + NADH + H+ (R04955, EC 1.3.1.9). Catalysed by enoyl-[acyl-carrier protein] reductase I: C0679_05850. Alternatively: Hexanoyl-[acp] + NADP+ <=> trans-Hex-2-enoyl-[acp] + NADPH + H+ (R04956, EC 1.3.1.10, 1.3.1.104). Catalysed by enoyl-[acyl-carrier protein] reductase I: C0679_05850; enoyl-[acyl-carrier protein] reductase III: C0679_05560.
9) Hexanoyl-[acp] + Malonyl-[acyl-carrier protein] => 3-Oxooctanoyl-[acp]. Hexanoyl-[acp] + Malonyl-[acyl-carrier protein] <=> 3-Oxooctanoyl-[acp] + CO2 + Acyl-carrier protein (R04957, EC 2.3.1.179). Catalysed by 3-oxoacyl-[acyl-carrier-protein] synthase II: fabF.
10) 3-Oxooctanoyl-[acp] <=> (3R)-3-Hydroxyoctanoyl-[acyl-carrier protein]. (3R)-3-Hydroxyoctanoyl-[acyl-carrier protein] + NADP+ <=> 3-Oxooctanoyl-[acp] + NADPH + H+ (R04536, EC 1.1.1.100). Catalysed by 3-oxoacyl-[acyl-carrier protein] reductase: C0679_06585, fabG.
11) (3R)-3-Hydroxyoctanoyl-[acyl-carrier protein] <=> trans-Oct-2-enoyl-[acp]. (3R)-3-Hydroxyoctanoyl-[acyl-carrier protein] <=> trans-Oct-2-enoyl-[acp] + H2O (R04537, EC 4.2.1.59). Catalysed by 3-hydroxyacyl-[acyl-carrier-protein] dehydratase: fabZ.
12) trans-Oct-2-enoyl-[acp] <=> Octanoyl-[acp]. Octanoyl-[acp] + NAD+ <=> trans-Oct-2-enoyl-[acp] + NADH + H+ (R04958, EC 1.3.1.9). Catalysed by enoyl-[acyl-carrier protein] reductase I: C0679_05850. Alternatively: Octanoyl-[acp] + NADP+ <=> trans-Oct-2-enoyl-[acp] + NADPH + H+ (R04959, EC 1.3.1.10, 1.3.1.104). Catalysed by enoyl-[acyl-carrier protein] reductase I: C0679_05850; enoyl-[acyl-carrier protein] reductase III: C0679_05560.
13) Octanoyl-[acp] + Malonyl-[acyl-carrier protein] => 3-Oxodecanoyl-[acp]. Octanoyl-[acp] + Malonyl-[acyl-carrier protein] <=> 3-Oxodecanoyl-[acp] + CO2 + Acyl-carrier protein (R04960, EC 2.3.1.179). Catalysed by 3-oxoacyl-[acyl-carrier-protein] synthase II: fabF.
14) 3-Oxodecanoyl-[acp] <=> (3R)-3-Hydroxydecanoyl-[acyl-carrier protein]. (3R)-3-Hydroxydecanoyl-[acyl-carrier protein] + NADP+ <=> 3-Oxodecanoyl-[acp] + NADPH (R04534, EC 1.1.1.100). Catalysed by 3-oxoacyl-[acyl-carrier protein] reductase: C0679_06585, fabG.
15) (3R)-3-Hydroxydecanoyl-[acyl-carrier protein] <=> trans-Dec-2-enoyl-[acp]. (3R)-3-Hydroxydecanoyl-[acyl-carrier protein] <=> trans-Dec-2-enoyl-[acp] + H2O (R04535, EC 4.2.1.59). Catalysed by 3-hydroxyacyl-[acyl-carrier-protein] dehydratase: fabZ.
16) trans-Dec-2-enoyl-[acp] <=> Decanoyl-[acp]. Decanoyl-[acp] + NAD+ <=> trans-Dec-2-enoyl-[acp] + NADH + H+ (R04961, EC 1.3.1.9). Catalysed by enoyl-[acyl-carrier protein] reductase I: C0679_05850. Alternatively: Decanoyl-[acp] + NADP+ <=> trans-Dec-2-enoyl-[acp] + NADPH + H+ (R04962, EC 1.3.1.10, 1.3.1.104). Catalysed by enoyl-[acyl-carrier protein] reductase I: C0679_05850; enoyl-[acyl-carrier protein] reductase III: C0679_05560.
17) Decanoyl-[acp] + Malonyl-[acyl-carrier protein] => 3-Oxododecanoyl-[acp]. Decanoyl-[acp] + Malonyl-[acyl-carrier protein] <=> 3-Oxododecanoyl-[acp] + CO2 + Acyl-carrier protein (R04963, EC 2.3.1.179). Catalysed by 3-oxoacyl-[acyl-carrier-protein] synthase II: fabF.
18) 3-Oxododecanoyl-[acp] <=> (3R)-3-Hydroxydodecanoyl-[acyl-carrier protein]. (3R)-3-Hydroxydodecanoyl-[acyl-carrier protein] + NADP+ <=> 3-Oxododecanoyl-[acp] + NADPH + H+ (R04964, EC 1.1.1.100). Catalysed by 3-oxoacyl-[acyl-carrier protein] reductase: C0679_06585, fabG.
19) (3R)-3-Hydroxydodecanoyl-[acyl-carrier protein] <=> trans-Dodec-2-enoyl-[acp]. (3R)-3-Hydroxydodecanoyl-[acyl-carrier protein] <=> trans-Dodec-2-enoyl-[acp] + H2O (R04965, EC 4.2.1.59). Catalysed by 3-hydroxyacyl-[acyl-carrier-protein] dehydratase: fabZ.
20) trans-Dodec-2-enoyl-[acp] <=> Dodecanoyl-[acyl-carrier protein]. Dodecanoyl-[acyl-carrier protein] + NAD+ <=> trans-Dodec-2-enoyl-[acp] + NADH + H+ (R04724, EC 1.3.1.9). Catalysed by enoyl-[acyl-carrier protein] reductase I: C0679_05850. Alternatively: Dodecanoyl-[acyl-carrier protein] + NADP+ <=> trans-Dodec-2-enoyl-[acp] + NADPH + H+ (R04725, EC 1.3.1.10, 1.3.1.104). Catalysed by enoyl-[acyl-carrier protein] reductase I: C0679_05850; enoyl-[acyl-carrier protein] reductase III: C0679_05560.
21) Dodecanoyl-[acyl-carrier protein] + Malonyl-[acyl-carrier protein] => 3-Oxotetradecanoyl-[acp]. Dodecanoyl-[acyl-carrier protein] + Malonyl-[acyl-carrier protein] <=> 3-Oxotetradecanoyl-[acp] + CO2 + Acyl-carrier protein (R04726, EC 2.3.1.179). Catalysed by 3-oxoacyl-[acyl-carrier-protein] synthase II: fabF.
22) 3-Oxotetradecanoyl-[acp] <=> (3R)-3-Hydroxytetradecanoyl-[acyl-carrier protein]. (3R)-3-Hydroxytetradecanoyl-[acyl-carrier protein] + NADP+ <=> 3-Oxotetradecanoyl-[acp] + NADPH + H+ (R04566, EC 1.1.1.100). Catalysed by 3-oxoacyl-[acyl-carrier protein] reductase: C0679_06585, fabG.
23) (3R)-3-Hydroxytetradecanoyl-[acyl-carrier protein] <=> trans-Tetradec-2-enoyl-[acp]. (3R)-3-Hydroxytetradecanoyl-[acyl-carrier protein] <=> trans-Tetradec-2-enoyl-[acp] + H2O (R04568, EC 4.2.1.59). Catalysed by 3-hydroxyacyl-[acyl-carrier-protein] dehydratase: fabZ.
24) trans-Tetradec-2-enoyl-[acp] <=> Tetradecanoyl-[acp]. Tetradecanoyl-[acp] + NAD+ <=> trans-Tetradec-2-enoyl-[acp] + NADH + H+ (R04966, EC 1.3.1.9). Catalysed by enoyl-[acyl-carrier protein] reductase I: C0679_05850. Alternatively: Tetradecanoyl-[acp] + NADP+ <=> trans-Tetradec-2-enoyl-[acp] + NADPH + H+ (R04967, EC 1.3.1.10, 1.3.1.104). Catalysed by enoyl-[acyl-carrier protein] reductase I: C0679_05850; enoyl-[acyl-carrier protein] reductase III: C0679_05560.
25) Tetradecanoyl-[acp] + Malonyl-[acyl-carrier protein] => 3-Oxohexadecanoyl-[acp]. Tetradecanoyl-[acp] + Malonyl-[acyl-carrier protein] <=> 3-Oxohexadecanoyl-[acp] + CO2 + Acyl-carrier protein (R04968, EC 2.3.1.179). Catalysed by 3-oxoacyl-[acyl-carrier-protein] synthase II: fabF.
26) 3-Oxohexadecanoyl-[acp] <=> (3R)-3-Hydroxypalmitoyl-[acyl-carrier protein]. (3R)-3-Hydroxypalmitoyl-[acyl-carrier protein] + NADP+ <=> 3-Oxohexadecanoyl-[acp] + NADPH + H+ (R04543, EC 1.1.1.100). Catalysed by 3-oxoacyl-[acyl-carrier protein] reductase: C0679_06585, fabG.
27) (3R)-3-Hydroxypalmitoyl-[acyl-carrier protein] <=> trans-Hexadec-2-enoyl-[acp]. (3R)-3-Hydroxypalmitoyl-[acyl-carrier protein] <=> trans-Hexadec-2-enoyl-[acp] + H2O (R04544, EC 4.2.1.59). Catalysed by 3-hydroxyacyl-[acyl-carrier-protein] dehydratase: fabZ.
28) trans-Hexadec-2-enoyl-[acp] <=> Hexadecanoyl-[acp]. Hexadecanoyl-[acp] + NAD+ <=> trans-Hexadec-2-enoyl-[acp] + NADH + H+ (R04969, EC 1.3.1.9). Catalysed by enoyl-[acyl-carrier protein] reductase I: C0679_05850. Alternatively: Hexadecanoyl-[acp] + NADP+ <=> trans-Hexadec-2-enoyl-[acp] + NADPH + H+ (R04970, EC 1.3.1.10, 1.3.1.104). Catalysed by enoyl-[acyl-carrier protein] reductase I: C0679_05850; enoyl-[acyl-carrier protein] reductase III: C0679_05560.

Fatty acid biosynthesis, initiation (module M00082, complete in this genome):
1) Acetyl-CoA <=> Malonyl-CoA. ATP + Acetyl-CoA + HCO3- <=> ADP + Orthophosphate + Malonyl-CoA (R00742, EC 6.4.1.2). Catalysed by acetyl-CoA carboxylase, biotin carboxylase subunit: accC (C0679_08855); acetyl-CoA carboxylase carboxyl transferase subunit alpha: C0679_10450; acetyl-CoA carboxylase carboxyl transferase subunit beta: C0679_10455; acetyl-CoA carboxylase biotin carboxyl carrier protein: accB (C0679_08860).
2) Malonyl-CoA => Malonyl-[acyl-carrier protein]. Malonyl-CoA + Acyl-carrier protein <=> CoA + Malonyl-[acyl-carrier protein] (R01626, EC 2.3.1.39). Catalysed by [acyl-carrier-protein] S-malonyltransferase: fabD (C0679_06580).
3) From the substrate of step 1: Acetyl-CoA => Acetyl-[acyl-carrier protein]. Reaction R01624. No gene is listed for this step.
4) Acetyl-[acyl-carrier protein] + Malonyl-[acyl-carrier protein] => Acetoacetyl-[acp]. Reaction R04355 (fabF), as in step 1 of module M00083.
* Alternative to steps 3-4: Acetyl-CoA + Malonyl-[acyl-carrier protein] => Acetoacetyl-[acp]. Acetyl-CoA + Malonyl-[acyl-carrier protein] <=> Acetoacetyl-[acp] + CoA + CO2 (R10707, EC 2.3.1.180). Catalysed by 3-oxoacyl-[acyl-carrier-protein] synthase III: C0679_05690, C0679_11600.

Further reactions:
* Hexadecanoic acid => Palmitoyl-CoA. ATP + Hexadecanoic acid + CoA <=> AMP + Palmitoyl-CoA + Diphosphate (R01280, EC 6.2.1.3). Catalysed by long-chain-fatty-acid---CoA ligase: C0679_10250.
* Acyl-[acyl-carrier protein] + Malonyl-[acyl-carrier protein] => 3-Oxoacyl-[acyl-carrier protein]. Acyl-[acyl-carrier protein] + Malonyl-[acyl-carrier protein] <=> 3-Oxoacyl-[acyl-carrier protein] + CO2 + Acyl-carrier protein (R02768, EC 2.3.1.179). Catalysed by 3-oxoacyl-[acyl-carrier-protein] synthase II: fabF.
* 3-Oxoacyl-[acyl-carrier protein] <=> (3R)-3-Hydroxyacyl-[acyl-carrier protein]. (3R)-3-Hydroxyacyl-[acyl-carrier protein] + NADP+ <=> 3-Oxoacyl-[acyl-carrier protein] + NADPH + H+ (R02767, EC 1.1.1.100). Catalysed by 3-oxoacyl-[acyl-carrier protein] reductase: C0679_06585, fabG.
* (3R)-3-Hydroxyacyl-[acyl-carrier protein] <=> trans-2,3-Dehydroacyl-[acyl-carrier protein]. (3R)-3-Hydroxyacyl-[acyl-carrier protein] <=> trans-2,3-Dehydroacyl-[acyl-carrier protein] + H2O (R10208, EC 4.2.1.59). Catalysed by 3-hydroxyacyl-[acyl-carrier-protein] dehydratase: fabZ.
* trans-2,3-Dehydroacyl-[acyl-carrier protein] <=> Acyl-[acyl-carrier protein]. Acyl-[acyl-carrier protein] + NAD+ <=> trans-2,3-Dehydroacyl-[acyl-carrier protein] + NADH + H+ (R01403, EC 1.3.1.9). Catalysed by enoyl-[acyl-carrier protein] reductase I: C0679_05850.
* trans-2,3-Dehydroacyl-[acyl-carrier protein] <=> Acyl-[acyl-carrier protein]. Acyl-[acyl-carrier protein] + NADP+ <=> trans-2,3-Dehydroacyl-[acyl-carrier protein] + NADPH + H+ (R01404, EC 1.3.1.10, 1.3.1.104). Catalysed by enoyl-[acyl-carrier protein] reductase I: C0679_05850; enoyl-[acyl-carrier protein] reductase III: C0679_05560.
* Hexadecanoyl-[acp] + Malonyl-[acyl-carrier protein] => 3-Oxostearoyl-[acp]. Hexadecanoyl-[acp] + Malonyl-[acyl-carrier protein] <=> 3-Oxostearoyl-[acp] + Acyl-carrier protein + CO2 (R07762, EC 2.3.1.179). Catalysed by 3-oxoacyl-[acyl-carrier-protein] synthase II: fabF.
* 3-Oxostearoyl-[acp] <=> (3R)-3-Hydroxyoctadecanoyl-[acyl-carrier protein]. 3-Oxostearoyl-[acp] + NADPH + H+ <=> (3R)-3-Hydroxyoctadecanoyl-[acyl-carrier protein] + NADP+ (R07763, EC 1.1.1.100). Catalysed by 3-oxoacyl-[acyl-carrier protein] reductase: C0679_06585, fabG.
* (3R)-3-Hydroxyoctadecanoyl-[acyl-carrier protein] <=> (2E)-Octadecenoyl-[acp]. (3R)-3-Hydroxyoctadecanoyl-[acyl-carrier protein] <=> (2E)-Octadecenoyl-[acp] + H2O (R07764, EC 2.3.1.-, 4.2.1.-). Catalysed by 3-hydroxyacyl-[acyl-carrier-protein] dehydratase: fabZ.
* (2E)-Octadecenoyl-[acp] <=> Octadecanoyl-[acyl-carrier protein]. (2E)-Octadecenoyl-[acp] + NADH + H+ <=> Octadecanoyl-[acyl-carrier protein] + NAD+ (R07765, EC 1.3.1.9). Catalysed by enoyl-[acyl-carrier protein] reductase I: C0679_05850.
* Long-chain fatty acid => Long-chain acyl-CoA. ATP + Long-chain fatty acid + CoA <=> AMP + Diphosphate + Long-chain acyl-CoA (R00390, EC 6.2.1.3). Catalysed by long-chain-fatty-acid---CoA ligase: C0679_10250.

Other genes on the map:
* acpP (C0679_06590): acyl carrier protein [K02078]

Compounds on the reference map, across all species:
Acetyl-CoA; Malonyl-CoA; Palmitoyl-CoA; Acyl-[acyl-carrier protein]; Acyl-carrier protein; Hexadecanoic acid; Malonate; Long-chain fatty acid; 3-Oxoacyl-[acyl-carrier protein]; trans-2,3-Dehydroacyl-[acyl-carrier protein]; (9Z)-Octadecenoic acid; Oleoyl-[acyl-carrier protein]; Malonyl-[acyl-carrier protein]; (3R)-3-Hydroxyacyl-[acyl-carrier protein]; Octadecanoic acid; Decanoic acid; Dodecanoic acid; Long-chain acyl-CoA; Acetyl-[acyl-carrier protein]; Octadecanoyl-[acyl-carrier protein]; cis-Dec-3-enoyl-[acp]; But-2-enoyl-[acyl-carrier protein]; (3R)-3-Hydroxybutanoyl-[acyl-carrier protein]; (3R)-3-Hydroxydecanoyl-[acyl-carrier protein]; (3R)-3-Hydroxyoctanoyl-[acyl-carrier protein]; (3R)-3-Hydroxypalmitoyl-[acyl-carrier protein]; (3R)-3-Hydroxytetradecanoyl-[acyl-carrier protein]; Dodecanoyl-[acyl-carrier protein]; Acetoacetyl-[acp]; Butyryl-[acp]; 3-Oxohexanoyl-[acp]; (3R)-3-Hydroxyhexanoyl-[acyl-carrier protein]; trans-Hex-2-enoyl-[acp]; Hexanoyl-[acp]; 3-Oxooctanoyl-[acp]; trans-Oct-2-enoyl-[acp]; Octanoyl-[acp]; 3-Oxodecanoyl-[acp]; trans-Dec-2-enoyl-[acp]; Decanoyl-[acp]; 3-Oxododecanoyl-[acp]; (3R)-3-Hydroxydodecanoyl-[acyl-carrier protein]; trans-Dodec-2-enoyl-[acp]; 3-Oxotetradecanoyl-[acp]; trans-Tetradec-2-enoyl-[acp]; Tetradecanoyl-[acp]; 3-Oxohexadecanoyl-[acp]; trans-Hexadec-2-enoyl-[acp]; Hexadecanoyl-[acp]; Octanoic acid; Tetradecanoic acid; (9Z)-Hexadecenoic acid; 3-Oxostearoyl-[acp]; (3R)-3-Hydroxyoctadecanoyl-[acyl-carrier protein]; (2E)-Octadecenoyl-[acp]; Hexadecenoyl-[acyl-carrier protein]; Long-chain acyl-[acyl-carrier protein]; n-7 Unsaturated acyl-[acyl-carrier protein]

Modules complete in this genome:
* beta-Oxidation, acyl-CoA synthesis (M00086)
* Fatty acid biosynthesis, initiation (M00082)
* Fatty acid biosynthesis, elongation (M00083)

Related pathways:
* Citrate cycle (TCA cycle); Fatty acid degradation; beta-Alanine metabolism; Glycerolipid metabolism; Glycerophospholipid metabolism; Pyruvate metabolism; Lipoic acid metabolism
